EMBL GEMs Corynebacterium camporealensis DSM 44610: Transport, Outer Membrane
Organism: Corynebacterium camporealensis DSM 44610
7 reactions.
The model file names no subsystems; reactions are grouped by the subsystem or pathway that their identifiers have in BiGG, VMH, KEGG or MetaCyc, so a group may be only a fragment of its pathway.

- 3-Methylbutanoic acid [extracellular space] <-> 3-Methylbutanoic acid [periplasm]. 3-methylbutanoic acid transport via diffusion (extracellular to periplasm), no gene assigned.
- Dodecanoate (n-C12:0) [extracellular space] -> Dodecanoate (n-C12:0) [periplasm]. Fatty acid (dodecanoate) transport via facilitated irreversible diffusion (extracellular to periplasm), no gene assigned.
- Fe-enterobactin [extracellular space] + H+ [periplasm] -> H+ [cytosol] + Fe-enterobactin [periplasm]. Fe-enterobactin transport via ton system (extracellular), no gene assigned.
- Protoheme [periplasm] -> Protoheme [extracellular space]. Protoheme transport irreversible out via diffusion (periplasm to extracellular), no gene assigned.
- H+ [periplasm] + Salmochelin-S4-Fe-III [extracellular space] -> H+ [cytosol] + Salmochelin-S4-Fe-III [periplasm]. Salmochelin S4 Fe III transport via ton system extracellular, no gene assigned.
- Tetradecanoate (n-C14:0) [extracellular space] -> Tetradecanoate (n-C14:0) [periplasm]. Tetradecanoate transport via facilitated irreversible diffusion (extracellular to periplasm), no gene assigned.
- Tetradecenoate (n-C14:1) [extracellular space] -> Tetradecenoate (n-C14:1) [periplasm]. Tetradecenoate transport via facilitated irreversible diffusion (extracellular to periplasm), no gene assigned.